A KEGG organism pathway
Organism: Bacillus altitudinis (Prokaryotes > Bacteria > Bacilli > Bacillus)
Projected from a reference pathway through KEGG orthologs, so not all of it need apply to this organism.

[Reactions]
- D-Ornithine <=> 5-Amino-2-oxopentanoic acid. D-Ornithine + 2-Oxo acid <=> 5-Amino-2-oxopentanoic acid + D-Amino acid (R02459, EC 2.6.1.21). Catalysed by D-alanine transaminase: dat (CFN77_04870).
- D-Arginine <=> 5-Guanidino-2-oxopentanoate. D-Arginine + 2-Oxo acid <=> 5-Guanidino-2-oxopentanoate + D-Amino acid (R02924, EC 2.6.1.21). Catalysed by D-alanine transaminase: dat.
- L-Alanine <=> D-Alanine (R00401, EC 5.1.1.1). Catalysed by alanine racemase: alr (CFN77_02595), alr (CFN77_06405).
- D-Alanine <=> Pyruvate. D-Alanine + 2-Oxoglutarate <=> Pyruvate + D-Glutamate (R01148, EC 2.6.1.21). Catalysed by D-alanine transaminase: dat.
- D-Alanine => D-Alanyl-D-alanine. ATP + 2 D-Alanine <=> ADP + Orthophosphate + D-Alanyl-D-alanine (R01150, EC 6.3.2.4). Catalysed by D-alanine-D-alanine ligase: CFN77_02545.
- D-Alanine <=> Pyruvate. D-Amino acid + Pyruvate <=> 2-Oxo acid + D-Alanine (R01344, EC 2.6.1.21). Catalysed by D-alanine transaminase: dat.
- D-Alanine => O-D-Alanyl-poly(ribitol phosphate). ATP + D-Alanine + Poly(ribitol phosphate) <=> AMP + Diphosphate + O-D-Alanyl-poly(ribitol phosphate) (R02718, EC 6.1.1.13). Catalysed by D-alanine--poly(phosphoribitol) ligase subunit 1: dltA (CFN77_13215); D-alanine--poly(phosphoribitol) ligase subunit 2: dltC (CFN77_13205).
- L-Aspartate <=> D-Aspartate (R00491, EC 5.1.1.13). Catalysed by aspartate racemase: CFN77_06355.
- D-Glutamine => D-Glutamate. D-Glutamine + H2O <=> D-Glutamate + Ammonia (R01579, EC 3.5.1.2). Catalysed by glutaminase: CFN77_01555, glsA (CFN77_07550); phosphoribosylformylglycinamidine synthase subunit PurQ / glutaminase: purQ (CFN77_03295).
- D-Glutamate => UDP-N-acetylmuramoyl-L-alanyl-D-glutamate. ATP + UDP-N-acetylmuramoyl-L-alanine + D-Glutamate <=> ADP + Orthophosphate + UDP-N-acetylmuramoyl-L-alanyl-D-glutamate (R02783, EC 6.3.2.9). Catalysed by UDP-N-acetylmuramoylalanine--D-glutamate ligase: CFN77_07750.
- N-Acetyl-D-glutamate <=> N-Acetyl-L-glutamate (R13097, EC 5.1.1.25). Catalysed by L-Ala-D/L-Glu epimerase / N-acetyl-D-glutamate racemase: CFN77_06640.
- L-Glutamate <=> D-Glutamate (R00260, EC 5.1.1.3). Catalysed by glutamate racemase: racE (CFN77_13415).
- D-Phenylalanine <=> Phenylpyruvate. D-Phenylalanine + 2-Oxoglutarate <=> Phenylpyruvate + D-Glutamate (R01582, EC 2.6.1.21). Catalysed by D-alanine transaminase: dat.
- LL-2,6-Diaminoheptanedioate <=> meso-2,6-Diaminoheptanedioate (R02735, EC 5.1.1.7). Catalysed by diaminopimelate epimerase: CFN77_15475.
- meso-2,6-Diaminoheptanedioate => L-Lysine. meso-2,6-Diaminoheptanedioate <=> L-Lysine + CO2 (R00451, EC 4.1.1.20). Catalysed by diaminopimelate decarboxylase: CFN77_08680, lysA (CFN77_11095).
- D-Lysine => 6-Amino-2-oxohexanoate. D-Lysine + 2-Oxo acid <=> 6-Amino-2-oxohexanoate + D-Amino acid (R02851, EC 2.6.1.21). Catalysed by D-alanine transaminase: dat.

This pathway is D-Amino acid metabolism - Bacillus altitudinis.
KEGG pathway balt00470
Class: Metabolism > Metabolism of other amino acids
